Protein homeostasis > autophagy > initiation complex > accessory component ATG13
Olea europaea, MapMan bin assignment (PLAZA 5.0)

Identifier: 19.3.1.2
Parent bin: Protein homeostasis > autophagy > initiation complex

Genes assigned to this bin (6):
- Oeu028496.1
- Oeu039760.1
- Oeu064761.1
- Oeu061047.1
- Oeu037791.1
- Oeu003954.1
